Gut microbiome atlas model msp_0919: Glycerolipid metabolism
Organism: unclassified Sutterella (metagenomic species pangenome msp_0919)
8 reactions.
The model file names no subsystems; reactions are grouped by the subsystem or pathway that their identifiers have in BiGG, VMH, KEGG or MetaCyc, so a group may be only a fragment of its pathway.

1. Glycerol:NAD+ oxidoreductase (rxn00762), EC 1.1.1.6
   NADH + H+ + Glycerone => NAD + Glycerol  (cytosol)

2. ATP:glycerol 3-phosphotransferase (rxn00615), EC 2.7.1.30
   ATP + Glycerol => ADP + Glycerol-3-phosphate  (cytosol)

3. Glycerol:NAD+ oxidoreductase (rxn00763), EC 1.1.1.1, 1.1.1.2, 1.1.1.21, 1.1.1.72
   NADH + H+ + D-Glyceraldehyde => NAD + Glycerol  (cytosol)

4. Glycerol:NADP+ oxidoreductase (rxn00765), EC 1.1.1.1, 1.1.1.2, 1.1.1.21, 1.1.1.72
   NADPH + H+ + D-Glyceraldehyde => NADP + Glycerol  (cytosol)

5. D-Glyceraldehyde:NAD+ oxidoreductase (rxn01286), EC 1.2.1.3
   H2O + NAD + D-Glyceraldehyde => NADH + 2 H+ + Glycerate  (cytosol)

6. 1-acylglycerol-3-phosphate O-acyltransferase (rxn06140), EC 2.3.1.51
   1-Acyl-sn-glycerol 3-phosphate + Acyl-CoA => CoA + 1,2-diacyl-sn-glycerol 3-phosphate  (cytosol)

7. Phosphatidylglycerol:membrane-derived-oligosaccharide-D-glucose (rxn06850), EC 2.7.8.20
   Phosphatidylglycerol + Diglucosyl-diacylglycerol <=> 1,2-Diacyl-sn-glycerol + Glycerophosphoglycoglycerolipid  (cytosol)

8. ATP:1,2-diacylglycerol 3-phosphotransferase (rxn06139), EC 2.7.1.107
   ATP + 1,2-Diacyl-sn-glycerol => ADP + 1,2-diacyl-sn-glycerol 3-phosphate  (cytosol)